Organism: Pampusana beccarii. Proteins placed by automatic annotation (unreviewed entries).

Sub-pathway: L-asparagine from L-aspartate (L-Gln route)
Step 1 of 1: asparagine synthase (glutamine-hydrolyzing) (EC 6.3.5.4). Genes: Asns (ALOBEC_R14351, A0A7L4G6T9)
  L-aspartate + L-glutamine + ATP + H2O = L-asparagine + L-glutamate + AMP + diphosphate + H(+) [RHEA:12228]

Pathway: L-asparagine biosynthesis (amino-acid biosynthesis) in Pampusana beccarii.
